# Coenzyme metabolism > NAD/NADP biosynthesis > nicotinamide/nicotinate mononucleotide adenylyltransferase

Organism: Cucumis sativus
Source: MapMan bin assignment (MapMan store resource 536)

Genes assigned to this bin (1):
- csav3_3g004240

Identifier: 7.9.3
Parent bin: Coenzyme metabolism > NAD/NADP biosynthesis
